(S)-allantoin degradation in Penicillium subrubescens

Class: Nitrogen metabolism. Proteins placed by automatic annotation (unreviewed entries).

Sub-pathway: allantoate from (S)-allantoin
Step 1 of 1: allantoinase (EC 3.5.2.5). Genes: PENSUB_11427 (A0A1Q5UQD1)
  (S)-allantoin + H2O = allantoate + H(+) [RHEA:17029]
